Organism: Acidiphilium multivorum AIU301, genome GCF_000202835.1 (Alphaproteobacteria); 8 of 12 orthologous groups of one pathway present.

- ribA, GTP cyclohydrolase II (COG0807; EC 3.5.4.25): ACMV_RS11780 (WP_007423603.1, 375 aa), ACMV_RS15675 (WP_231844436.1, 354 aa)
  GTP + 4 H2O = 2,5-diamino-6-hydroxy-4-(5-phosphoribosylamino)-pyrimidine + formate + 2 phosphate + 3 H(+)
- ArfB, 2-amino-5-formylamino-6-ribosylaminopyrimidin-4-one 5'-monophosphate deformylase (COG1402; EC 3.5.1.102): ACMV_RS03070 (WP_011941598.1, 262 aa)
  2-amino-5-formylamino-6-(5-phospho-D-ribosylamino)pyrimidin-4(3H)-one + H2O = 2,5-diamino-6-(1-D-ribosylamino)pyrimidin-4(3H)-one 5'-phosphate + formate + H(+)
- RibD1, Diaminohydroxyphosphoribosylaminopyrimidine deaminase (COG0117; EC 3.5.4.26): ACMV_RS11790 (WP_013640560.1, 363 aa)
  2,5-diamino-6-hydroxy-4-(5-phosphoribosylamino)-pyrimidine + H2O + H(+) = 5-amino-6-(5-phospho-D-ribosylamino)uracil + NH4(+)
- RibD2, 5-amino-6-(5-phosphoribosylamino)uracil reductase (COG1985; EC 1.1.1.193): ACMV_RS11790 (WP_013640560.1, 363 aa)
  5-amino-6-(5-phospho-D-ribitylamino)uracil + NADP(+) = 5-amino-6-(5-phospho-D-ribosylamino)uracil + NADPH + H(+)
- RibB, 3,4-dihydroxy-2-butanone 4-phosphate synthase (COG0108; EC 4.1.99.12): ACMV_RS11780 (WP_007423603.1, 375 aa)
  D-ribulose 5-phosphate = (2S)-2-hydroxy-3-oxobutyl phosphate + formate + H(+)
- RibE, 6,7-dimethyl-8-ribityllumazine synthase (COG0054; EC 2.5.1.78): ACMV_RS11775 (WP_007423604.1, 160 aa)
  (2S)-2-hydroxy-3-oxobutyl phosphate + 5-amino-6-(D-ribitylamino)uracil = 6,7-dimethyl-8-(1-D-ribityl)lumazine + phosphate + 2 H2O + H(+)
- RibC, Riboflavin synthase (COG0307; EC 2.5.1.9): ACMV_RS11785 (WP_013640559.1, 204 aa)
  2 6,7-dimethyl-8-(1-D-ribityl)lumazine + H(+) = 5-amino-6-(D-ribitylamino)uracil + riboflavin
- RibF1, FAD synthase (COG0196; EC 2.7.7.2): ACMV_RS03245 (WP_007421491.1, 309 aa)
  FMN + ATP + H(+) = FAD + diphosphate
Not found in this genome: gch3 (COG2429), RibCA (COG1731), RifK (COG1339), RibL (COG0615)

Pathway or system: Riboflavin/FAD biosynthesis.
